Organism: Providencia burhodogranariea DSM 19968. Proteins placed by automatic annotation (unreviewed entries).

Sub-pathway: 4-amino-4-deoxy-alpha-L-arabinose undecaprenyl phosphate from UDP-4-deoxy-4-formamido-beta-L-arabinose and undecaprenyl phosphate
Step 1 of 2: undecaprenyl-phosphate 4-deoxy-4-formamido-L-arabinose transferase (EC 2.4.2.53). Genes: arnC (OOA_07380, K8X1R6)
  UDP-4-deoxy-4-formamido-beta-L-arabinose + di-trans,octa-cis-undecaprenyl phosphate = 4-deoxy-4-formamido-alpha-L-arabinopyranosyl di-trans,octa-cis-undecaprenyl phosphate + UDP [RHEA:27722]
Step 2 of 2: 4-deoxy-4-formamido-L-arabinose-phosphoundecaprenol deformylase (EC 3.5.1.n3). Genes: arnD (OOA_07370, K8WP66)
  4-deoxy-4-formamido-alpha-L-arabinopyranosyl di-trans,octa-cis-undecaprenyl phosphate + H2O = 4-amino-4-deoxy-alpha-L-arabinopyranosyl di-trans,octa-cis-undecaprenyl phosphate + formate [RHEA:27734]

Pathway: 4-amino-4-deoxy-alpha-L-arabinose undecaprenyl phosphate biosynthesis (glycolipid biosynthesis) in Providencia burhodogranariea DSM 19968.
